Organism: Phyllobacterium bourgognense. Proteins placed by automatic annotation (unreviewed entries).

Sub-pathway: glutathione from L-cysteine and L-glutamate
Step 2 of 2: glutathione synthase (EC 6.3.2.3). Genes: gshB (C7476_104230, A0A368YWA2)
  gamma-L-glutamyl-L-cysteine + glycine + ATP = glutathione + ADP + phosphate + H(+) [RHEA:13557]

Pathway: glutathione biosynthesis (sulfur metabolism) in Phyllobacterium bourgognense.
